SUPT20HL1: predicted functional interactions
Reactome functional interaction network. Organism: Homo sapiens.

SUPT20HL1 has a predicted functional interaction (classifier score) with SGF29 (0.89), TAF9 (0.89).